EMBL GEMs Conchiformibius kuhniae DSM 17694: Transport, Outer Membrane
Organism: Conchiformibius kuhniae DSM 17694
24 reactions and 6 genes.
The model file names no subsystems; reactions are grouped by the subsystem or pathway that their identifiers have in BiGG, VMH, KEGG or MetaCyc, so a group may be only a fragment of its pathway.

1. 3,4DHBZt2 (3_4DHBZt2)
   3,4-Dihydroxybenzoate [extracellular space] <=> 3,4-Dihydroxybenzoate [periplasm]

2. 4-Hydroxybenzoate transport (extracellular) (4HBZtex)
   4-Hydroxybenzoate [extracellular space] <=> 4-Hydroxybenzoate [periplasm]
   Genes: WP_027010196.1

3. Adenosine transport via diffusion (extracellular to periplasm) (ADNtex)
   Adenosine [extracellular space] <=> Adenosine [periplasm]

4. Butanol transport via diffusion (extracellular to periplasm) (BTOHtex)
   Butanol [extracellular space] <=> Butanol [periplasm]
   Genes: WP_027010196.1

5. Catechol transport via diffusion  extracellular to periplasm (CATECHOLtex)
   Catechol [extracellular space] <=> Catechol [periplasm]

6. Deoxyadenosine transport via diffusion (extracellular to periplasm) (DADNtex)
   Deoxyadenosine [extracellular space] <=> Deoxyadenosine [periplasm]

7. Fatty acid (dodecanoate) transport via facilitated irreversible diffusion (extracellular to periplasm) (DDCAtexi)
   Dodecanoate (n-C12:0) [extracellular space] => Dodecanoate (n-C12:0) [periplasm]
   Genes: WP_027009688.1

8. Deoxyuridine transport via diffusion (extracellular to periplasm) (DURItex)
   Deoxyuridine [extracellular space] <=> Deoxyuridine [periplasm]

9. Fe(III)hydroxamine transport via ton system (extracellular) (FE3HOXtonex)
   Fe(III)hydroxamate [extracellular space] + H+ [periplasm] => H+ [cytosol] + Fe(III)hydroxamate [periplasm]

10. Guanine transport via diffusion (extracellular to periplasm) (GUAtex)
   Guanine [extracellular space] <=> Guanine [periplasm]
   Genes: WP_027010196.1

11. Hexadecanoate transport via facilitated irreversible diffusion (extracellular to periplasm) (HDCAtexi)
   Hexadecanoate (n-C16:0) [extracellular space] => Hexadecanoate (n-C16:0) [periplasm]
   Genes: WP_027009688.1

12. Hexadecenoate transport via facilitated irreversible diffusion (extracellular to periplasm) (HDCEAtexi)
   Hexadecenoate (n-C16:1) [extracellular space] => Hexadecenoate (n-C16:1) [periplasm]
   Genes: WP_027009688.1

13. 4-hydroxyphenylacetate transport via diffusion (extracellular to periplasm) (HPAtex)
   4-Hydroxyphenylacetate [extracellular space] <=> 4-Hydroxyphenylacetate [periplasm]

14. Inosine transport via diffusion (extracellular to periplasm) (INStex)
   Inosine [extracellular space] <=> Inosine [periplasm]

15. Octadecanoate transport via facilitated irreversible diffusion (extracellular to periplasm) (OCDCAtexi)
   Octadecanoate (n-C18:0) [extracellular space] => Octadecanoate (n-C18:0) [periplasm]
   Genes: WP_027009688.1

16. Octadecenoate (n-C18:1) transport via facilitated irreversible diffusion (extracellular to periplasm) (OCDCEAtexi)
   Octadecenoate (n-C18:1) [extracellular space] => Octadecenoate (n-C18:1) [periplasm]
   Genes: WP_027009688.1

17. Oxalate:Formate antiporter (extracellular to periplasm) (OXFOtex)
   Oxalate [extracellular space] <=> Oxalate [periplasm]
   Genes: WP_027010196.1

18. Protoheme transport irreversible out via diffusion (periplasm to extracellular) (PHEMEtiex)
   Protoheme [periplasm] => Protoheme [extracellular space]

19. Propanol transport via diffusion (extracellular to periplasm) (PPOHtex)
   1-Propanol [extracellular space] <=> 1-Propanol [periplasm]
   Genes: WP_027010196.1

20. Salmochelin S4 Fe III transport via ton system extracellular (SALCHS4FEtonex)
   H+ [periplasm] + Salmochelin-S4-Fe-III [extracellular space] => H+ [cytosol] + Salmochelin-S4-Fe-III [periplasm]
   Genes: WP_027010165.1 and WP_051255697.1 and WP_051255698.1 and WP_084165990.1

21. Toluene  outer membrane porin transport (TOLtex)
   Toluene [extracellular space] <=> Toluene [periplasm]
   Genes: WP_027010196.1

22. Tetradecanoate transport via facilitated irreversible diffusion (extracellular to periplasm) (TTDCAtexi)
   Tetradecanoate (n-C14:0) [extracellular space] => Tetradecanoate (n-C14:0) [periplasm]
   Genes: WP_027009688.1

23. Tetradecenoate transport via facilitated irreversible diffusion (extracellular to periplasm) (TTDCEAtexi)
   Tetradecenoate (n-C14:1) [extracellular space] => Tetradecenoate (n-C14:1) [periplasm]
   Genes: WP_027009688.1

24. Uridine transport via diffusion (extracellular to periplasm) (URItex)
   Uridine [extracellular space] <=> Uridine [periplasm]